Tetrahydrofolylpolyglutamate biosynthesis in Lentithecium fluviatile CBS 122367

Class: Cofactor biosynthesis. Proteins placed by automatic annotation (unreviewed entries).

Member: tetrahydrofolate synthase (EC 6.3.2.17). Genes: K458DRAFT_438259 (A0A6G1JPD1)
  (6S)-5,6,7,8-tetrahydrofolyl-(gamma-L-Glu)(n) + L-glutamate + ATP = (6S)-5,6,7,8-tetrahydrofolyl-(gamma-L-Glu)(n+1) + ADP + phosphate + H(+) [RHEA:10580]
Other members. Genes: K458DRAFT_326728 (A0A6G1JKR9)
